Protein homeostasis > ubiquitin-proteasome system > 26S proteasome
Selaginella moellendorffii, MapMan bin assignment (PLAZA 5.0)

Identifier: 19.2.5
Parent bin: Protein homeostasis > ubiquitin-proteasome system
Child terms with annotated genes: Protein homeostasis > ubiquitin-proteasome system > 26S proteasome > 20S core particle (15); Protein homeostasis > ubiquitin-proteasome system > 26S proteasome > 19S regulatory particle (26); Protein homeostasis > ubiquitin-proteasome system > 26S proteasome > regulation (1)

Protein homeostasis > ubiquitin-proteasome system > 26S proteasome > 20S core particle (15):
SMO116G0213, SMO203G0023, SMO114G0021, SMO337G0086, SMO228G0053, SMO356G0431, SMO147G0030, SMO145G0014, SMO298G0001, SMO361G0263, SMO348G0074, SMO364G0169, SMO137G0069, SMO117G0031, SMO351G0402

Protein homeostasis > ubiquitin-proteasome system > 26S proteasome > 19S regulatory particle (26):
SMO017G0001, SMO115G0004, SMO115G0186, SMO116G0016, SMO116G0379, SMO116G0449, SMO116G0471, SMO118G0024, SMO141G0297, SMO147G0251, SMO166G0002, SMO196G0279, SMO235G0024, SMO275G0036, SMO304G0022, SMO304G0036, SMO304G0121, SMO347G0215, SMO347G0247, SMO351G0298, SMO356G0440, SMO358G0708, SMO364G0070, SMO364G0881, SMO367G0013,
SMO367G0588

Protein homeostasis > ubiquitin-proteasome system > 26S proteasome > regulation (1):
- SMO115G0073
